# External stimuli response > pathogen > pattern-triggered immunity (PTI) network > bacterial elicitor response > protein kinase (BSK1)

Organism: Triticum aestivum
Source: MapMan bin assignment (PLAZA 5.0)

Genes assigned to this bin (5):
LOC123127295 LOC123098891 LOC123093620 LOC123105824 LOC123051337

Identifier: 26.9.1.1.2
Parent bin: External stimuli response > pathogen > pattern-triggered immunity (PTI) network > bacterial elicitor response
